Organism: Lonicera japonica
Source: MapMan bin assignment (PLAZA 5.0)

Genes assigned to this bin (4):
Lj1P986T10, Lj7A80T14, Lj7A84T38, Lj8A35T80

MapMan bin: Cell wall organisation > hemicellulose > xyloglucan > biosynthesis > galactosyltransferase (XLT2)
Identifier: 21.2.1.1.6
Parent bin: Cell wall organisation > hemicellulose > xyloglucan > biosynthesis
